Organism: Epibacterium ulvae. Proteins placed by automatic annotation (unreviewed entries).

Sub-pathway: glycine from L-serine
Step 1 of 1: glycine hydroxymethyltransferase (EC 2.1.2.1). Genes: glyA (SAMN04488118_102349, A0A1G5PZQ3)
  (6R)-5,10-methylene-5,6,7,8-tetrahydrofolate + glycine + H2O = (6S)-5,6,7,8-tetrahydrofolate + L-serine [RHEA:15481]

Pathway: glycine biosynthesis (amino-acid biosynthesis) in Epibacterium ulvae.
